Mismatch repair - Salicibibacter cibi
KEGG pathway scib03430
Organism: Salicibibacter cibi (Prokaryotes > Bacteria > Bacilli > Salicibibacter)
Projected from a reference pathway through KEGG orthologs, so not all of it need apply to this organism.
Class: Genetic Information Processing > Replication and repair

## Genes
mutS (HUG20_09930): DNA mismatch repair protein MutS [K03555]
HUG20_05830: endonuclease MutS2 [K07456]
HUG20_14535: endonuclease MutS2 [K07456]
mutL (HUG20_09925): DNA mismatch repair endonuclease MutL [K03572]
HUG20_03010: UvrD-helicase domain-containing protein [K03657; EC 5.6.2.4]
pcrA (HUG20_05140): DNA helicase PcrA [K03657; EC 5.6.2.4]
HUG20_07690: exodeoxyribonuclease VII large subunit [K03601; EC 3.1.11.6]
xseB (HUG20_07695): exodeoxyribonuclease VII small subunit [K03602; EC 3.1.11.6]
recJ (HUG20_06525): single-stranded-DNA-specific exonuclease RecJ [K07462; EC 3.1.-.-]
ssb (HUG20_17850): single-stranded DNA-binding protein [K03111]
ssb (HUG20_18860): single-stranded DNA-binding protein [K03111]
dnaE (HUG20_15205): DNA polymerase III subunit alpha [K02337; EC 2.7.7.7]
HUG20_10210: PolC-type DNA polymerase III [K03763; EC 2.7.7.7]
dnaN (HUG20_00010): DNA polymerase III subunit beta [K02338; EC 2.7.7.7]
dnaX (HUG20_00220): DNA polymerase III subunit gamma/tau [K02343; EC 2.7.7.7]
holA (HUG20_07075): DNA polymerase III subunit delta [K02340; EC 2.7.7.7]
HUG20_00290: DNA polymerase III subunit delta' [K02341; EC 2.7.7.7]
ligA (HUG20_05145): NAD-dependent DNA ligase LigA [K01972; EC 6.5.1.2]
